# Glutathione metabolism - Planktomarina temperata
KEGG pathway ptp00480
Organism: Planktomarina temperata (Prokaryotes > Bacteria > Alphaproteobacteria > Planktomarina)
The steps and any description are KEGG's general ones. This genome's genes are matched to them by orthology.
Class: Metabolism > Metabolism of other amino acids

Glutathione biosynthesis, glutamate => glutathione (module M00118, complete in this genome)
1) L-Glutamate => gamma-L-Glutamyl-L-cysteine. ATP + L-Glutamate + L-Cysteine <=> ADP + Orthophosphate + gamma-L-Glutamyl-L-cysteine (R00894, EC 6.3.2.2). Catalysed by glutamate---cysteine ligase: RCA23_c05600.
2) gamma-L-Glutamyl-L-cysteine => Glutathione. ATP + gamma-L-Glutamyl-L-cysteine + Glycine <=> ADP + Orthophosphate + Glutathione (R00497, EC 6.3.2.3). Catalysed by glutathione synthase: gshB (RCA23_c21540).

Further reactions
5-Oxoproline => L-Glutamate. ATP + 5-Oxoproline + 2 H2O <=> ADP + Orthophosphate + L-Glutamate (R00251, EC 3.5.2.9). Catalysed by 5-oxoprolinase (ATP-hydrolysing): RCA23_c01350.
NADPH + Glutathione disulfide => NADP+ + Glutathione. 2 Glutathione + NADP+ <=> Glutathione disulfide + NADPH + H+ (R00115, EC 1.8.1.7). Catalysed by glutathione reductase (NADPH): gor (RCA23_c27620).
Glutathione => Glutathione disulfide. Hydrogen peroxide + 2 Glutathione <=> Glutathione disulfide + 2 H2O (R00274, EC 1.11.1.9). Catalysed by glutathione peroxidase: gpo (RCA23_c09920).
Glutathione => Cys-Gly + L-Glutamate. Glutathione + H2O <=> Cys-Gly + L-Glutamate (R00494, EC 3.4.19.13). Catalysed by gamma-glutamyltranspeptidase / glutathione hydrolase: RCA23_c00600.
Cys-Gly => Glycine + L-Cysteine. Cys-Gly + H2O <=> L-Cysteine + Glycine (R00899, EC 3.4.11.1, 3.4.11.2). Catalysed by leucyl aminopeptidase: RCA23_c04780, pepA (RCA23_c17770); aminopeptidase N: pepN (RCA23_c10620).
Glutathione + L-Amino acid => (5-L-Glutamyl)-L-amino acid + Cys-Gly. Glutathione + L-Amino acid <=> Cys-Gly + (5-L-Glutamyl)-L-amino acid (R01262, EC 2.3.2.2). Catalysed by gamma-glutamyltranspeptidase / glutathione hydrolase: RCA23_c00600.
RX + Glutathione => R-S-Glutathione. RX + Glutathione <=> Halide + R-S-Glutathione (R03522, EC 2.5.1.18). Catalysed by glutathione S-transferase: RCA23_c00770, RCA23_c02230, RCA23_c04330, RCA23_c28830, RCA23_c29220.
R-S-Glutathione => R-S-Cysteinylglycine + L-Glutamate. R-S-Glutathione + H2O <=> R-S-Cysteinylglycine + L-Glutamate (R03916, EC 2.3.2.2). Catalysed by gamma-glutamyltranspeptidase / glutathione hydrolase: RCA23_c00600.
R-S-Cysteinylglycine => S-Substituted L-cysteine + Glycine. R-S-Cysteinylglycine + H2O <=> S-Substituted L-cysteine + Glycine (R04951, EC 3.4.11.1, 3.4.11.2). Catalysed by leucyl aminopeptidase: RCA23_c04780, pepA; aminopeptidase N: pepN.
Glutathione <=> Cys-Gly + 5-Oxoproline (R11861, EC 4.3.2.7). Catalysed by glutathione-specific gamma-glutamylcyclotransferase: RCA23_c21010.
Glutathione => Glutathione disulfide. 2 Glutathione + ROOH <=> Glutathione disulfide + H2O + ROH (R12578, EC 1.11.1.27). Catalysed by glutaredoxin/glutathione-dependent peroxiredoxin: RCA23_c03440.
NADP+ => NADPH. Isocitrate + NADP+ <=> 2-Oxoglutarate + CO2 + NADPH + H+ (R00267, EC 1.1.1.42). Catalysed by isocitrate dehydrogenase: icd (RCA23_c03030).
NADP+ => NADPH. 6-Phospho-D-gluconate + NADP+ <=> D-Ribulose 5-phosphate + CO2 + NADPH + H+ (R01528, EC 1.1.1.44). Catalysed by 6-phosphogluconate dehydrogenase: gntZ (RCA23_c01920).
NADP+ => NADPH. beta-D-Glucose 6-phosphate + NADP+ <=> D-Glucono-1,5-lactone 6-phosphate + NADPH + H+ (R02736, EC 1.1.1.363, 1.1.1.49). Catalysed by glucose-6-phosphate 1-dehydrogenase: zwf (RCA23_c16550).

Modules complete in this genome
Glutathione biosynthesis, glutamate => glutathione (M00118)
